Protein modification > phosphorylation > protein tyrosine phosphatase (PTP) superfamily
Erigeron canadensis, MapMan bin assignment (PLAZA 5.0)

Identifier: 18.4.24
Parent bin: Protein modification > phosphorylation
Child terms with annotated genes: Protein modification > phosphorylation > protein tyrosine phosphatase (PTP) superfamily > classical PTP phosphatase (2); Protein modification > phosphorylation > protein tyrosine phosphatase (PTP) superfamily > PTP phosphatase (LMW) (1); Protein modification > phosphorylation > protein tyrosine phosphatase (PTP) superfamily > PTP phosphatase (SSU72) (1); Protein modification > phosphorylation > protein tyrosine phosphatase (PTP) superfamily > atypical PTP phosphatase (PFA-DSP) (5)

Protein modification > phosphorylation > protein tyrosine phosphatase (PTP) superfamily > classical PTP phosphatase (2):
ECA248G0749 ECA248G3752

Protein modification > phosphorylation > protein tyrosine phosphatase (PTP) superfamily > PTP phosphatase (LMW) (1):
ECA248G2248

Protein modification > phosphorylation > protein tyrosine phosphatase (PTP) superfamily > PTP phosphatase (SSU72) (1):
- ECA238G0283

Protein modification > phosphorylation > protein tyrosine phosphatase (PTP) superfamily > atypical PTP phosphatase (PFA-DSP) (5):
ECA232G4831, ECA236G4476, ECA238G2959, ECA238G4178, ECA240G2703
